Reactions with no subsystem in Campylobacter volucris LMG 24379
Subsystem of EMBL GEMs Campylobacter volucris LMG 24379, a genome-scale metabolic model of Campylobacter volucris LMG 24379. It holds 8 reactions and 6 genes.

1. Oxygen Independent coproporphyrinogen-III oxidase
   2 S-Adenosyl-L-methionine + Coproporphyrinogen III + 2 NADPH + 2 Ferredoxin (oxidized form 4:2) => 2 CO2 + 2 5'-Deoxyadenosine + 2 H+ + 2 L-Methionine + 2 NADP+ + Protoporphyrinogen IX + 2 Ferredoxin (reduced form 4:2)  (cytosol)
   Genes: CVOLT_RS07815 [WP_039666195_1]

2. Pyruvate synthase
   CoA + Pyruvate + Ferredoxin (oxidized form 4:2) <=> Acetyl-CoA + CO2 + H+ + Ferredoxin (reduced form 4:2)  (cytosol)
   Genes: nifJ [WP_039665203_1]

3. Biomass reaction
   0.000215957 10-Formyltetrahydrofolate + 0.497466 L-Alanine + 0.000215957 S-Adenosyl-L-methionine + 0.286451 L-Arginine + 0.233442 L-Asparagine + 0.233442 L-Aspartate + 52.4155 ATP + 0.00504062 Calcium + 0.00504062 Chloride + 0.000557809 CoA + 9.68419e-05 Co2+ + 0.129292 CTP + 0.000686609 Cu2+ + 0.0886878 L-Cysteine + 0.0253397 DATP + 0.0261638 DCTP + 0.0261638 DGTP + 0.0253397 DTTP + 0.000215957 FAD + 0.00650293 Fe2+ + 0.00756142 Fe3+ + 0.254849 L-Glutamine + 0.254849 L-Glutamate + 0.59329 Glycine + 0.208303 GTP + 47.0666 H2O + 0.0917461 L-Histidine + 0.281354 L-Isoleucine + 0.189029 Potassium + 0.436303 L-Leucine + 0.332324 L-Lysine + 0.148832 L-Methionine + 0.00840103 Magnesium + 0.000215957 5,10-Methylenetetrahydrofolate + 0.000669178 Mn2+ + 9.68419e-05 Menaquinol 8 + 0.00177318 NAD+ + 0.000432883 NADP+ + 0.179414 L-Phenylalanine + 0.214074 L-Proline + 0.000215957 Pyridoxal 5'-phosphate + 0.000215957 Riboflavin + 0.208977 L-Serine + 0.004201 Sulfate + 0.000215957 5,6,7,8-Tetrahydrofolate + 0.000215957 Thiamine diphosphate + 0.245675 L-Threonine + 0.0550478 L-Tryptophan + 0.133541 L-Tyrosine + 0.0968419 Undecaprenyl-diphospho-N-acetylmuramoyl-(N-acetylglucosamine)-L-ala-D-glu-meso-2,6-diaminopimeloyl-D-ala-D-ala + 0.139553 UTP + 0.409798 L-Valine + 0.000330231 Zinc => 52.2462 ADP + 52.2462 H+ + 52.242 Phosphate + 0.749462 Diphosphate  (cytosol)

4. NAD(P)H-flavin oxidoreductase, EC 1.5.1.39
   Reduced FMN + NADP+ => FMN + H+ + NADPH  (cytosol)
   Genes: fldA [WP_039665219_1] and CVOLT_RS04550 [WP_039665638_1]

5. KDOCT, EC 2.7.7.38
   CTP + 3-Deoxy-D-manno-2-octulosonate => CMP-3-deoxy-D-manno-octulosonate + Diphosphate  (cytosol)
   Genes: kdsB [WP_039665620_1]

6. Nicotinate phosphoribosyltransferase
   Nicotinate D-ribonucleotide + Diphosphate <=> H+ + Nicotinate + 5-Phospho-alpha-D-ribose 1-diphosphate  (cytosol)
   Genes: CVOLT_RS05870 [WP_039665879_1]

7. SCYSSL
   2 Reduced glutathione + S-Sulfo-L-cysteine <=> L-Cysteine + Oxidized glutathione + H+ + Sulfite  (cytosol)

8. Succinyldiaminopimelate transaminase, EC 2.6.1.17
   L-Glutamate + N-Succinyl-2-L-amino-6-oxoheptanedioate => 2-Oxoglutarate + N-Succinyl-LL-2,6-diaminoheptanedioate  (cytosol)